DUMP biosynthesis in Kitasatospora atroaurantiaca

Class: Pyrimidine metabolism. Proteins placed by automatic annotation (unreviewed entries).

Sub-pathway: dUMP from dCTP
Step 1 of 1: dCTP deaminase (dUMP-forming) (EC 3.5.4.30). Genes: dcd (FB465_3562, A0A561ESB4)
  dCTP + 2 H2O = dUMP + NH4(+) + diphosphate [RHEA:19205]

Sub-pathway: dUMP from dCTP (dUTP route)
Step 2 of 2: dUTP diphosphatase (EC 3.6.1.23). Genes: dut (FB465_5079, A0A561EWH0)
  dUTP + H2O = dUMP + diphosphate + H(+) [RHEA:10248]
